AGORA2 Bacteroides thetaiotaomicron ERR1022459: Glutathione metabolism
Organism: Bacteroides thetaiotaomicron ERR1022459
4 reactions and 4 genes.

- L-cysteinylglycine + Water -> L-cysteine + Glycine in the cytosol. Alanyl Aminopeptidase (Cys-Gly) (EC 3.4.11.1, 3.4.11.2, 3.4.11.23, 3.4.13.-, 3.4.13.18), encoded by (ERR1022459.contigs.RAST.CDS.1716 or ERR1022459.contigs.RAST.CDS.2007) or (ERR1022459.contigs.RAST.CDS.2073 or ERR1022459.contigs.RAST.CDS.2394).
- ATP + L-cysteine + L-glutamate -> ADP + gamma-L-Glutamyl-L-cysteine + proton + hydrogenphosphate in the cytosol. Gamma-Glutamylcysteine Synthetase (EC 6.3.2.2), no gene assigned.
- ATP + gamma-L-Glutamyl-L-cysteine + Glycine -> ADP + Reduced glutathione + proton + hydrogenphosphate in the cytosol. Glutathione Synthetase (EC 6.3.2.3), no gene assigned.
- L-cysteinylglycine + L-glutamate -> Reduced glutathione + Water in the cytosol. Gamma-glutamyltransferase (EC 2.3.2.2), no gene assigned.